UMP biosynthesis via de novo pathway in Acrocarpospora pleiomorpha

Class: Pyrimidine metabolism. Proteins placed by automatic annotation (unreviewed entries).

Sub-pathway: (S)-dihydroorotate from bicarbonate
Step 1 of 3: carbamoyl-phosphate synthase (glutamine-hydrolyzing) (EC 6.3.5.5); glutaminase (EC 3.5.1.2). Genes: carA (Aple_102920, A0A5M3Y244)
  hydrogencarbonate + L-glutamine + 2 ATP + H2O = carbamoyl phosphate + L-glutamate + 2 ADP + phosphate + 2 H(+) [RHEA:18633]
  L-glutamine + H2O = L-glutamate + NH4(+) [RHEA:15889]
Step 1 of 3: carbamoyl-phosphate synthase (glutamine-hydrolyzing) (EC 6.3.5.5); carbamoyl-phosphate synthase (ammonia) (EC 6.3.4.16). Genes: carB (Aple_102930, A0A5M3Y527)
  hydrogencarbonate + L-glutamine + 2 ATP + H2O = carbamoyl phosphate + L-glutamate + 2 ADP + phosphate + 2 H(+) [RHEA:18633]
  hydrogencarbonate + NH4(+) + 2 ATP = carbamoyl phosphate + 2 ADP + phosphate + 2 H(+) [RHEA:18029]
Step 2 of 3: aspartate carbamoyltransferase (EC 2.1.3.2). Genes: pyrB (Aple_102900, A0A5M3Y290)
  carbamoyl phosphate + L-aspartate = N-carbamoyl-L-aspartate + phosphate + H(+) [RHEA:20013]
Step 3 of 3: dihydroorotase (EC 3.5.2.3). Genes: pyrC (Aple_102910, A0A5M3Y5K6)
  (S)-dihydroorotate + H2O = N-carbamoyl-L-aspartate + H(+) [RHEA:24296]

Sub-pathway: orotate from (S)-dihydroorotate (quinone route)
Step 1 of 1: dihydroorotate dehydrogenase (quinone) (EC 1.3.5.2). Genes: pyrD_1 (Aple_095180, A0A5M3Y2Y9)
  (S)-dihydroorotate + a quinone = orotate + a quinol [RHEA:30187]

Sub-pathway: UMP from orotate
Step 1 of 2: orotate phosphoribosyltransferase (EC 2.4.2.10). Genes: pyrE (Aple_087080, A0A5M3Y0X8)
  orotidine 5'-phosphate + diphosphate = orotate + 5-phospho-alpha-D-ribose 1-diphosphate [RHEA:10380]
Step 2 of 2: orotidine-5'-phosphate decarboxylase (EC 4.1.1.23). Genes: pyrF (Aple_102960, A0A5M3Y2D5)
  orotidine 5'-phosphate + H(+) = UMP + CO2 [RHEA:11596]

Not placed at a step:
Member. Genes: pyrD_2 (Aple_102950, A0A5M3Y251)
  (S)-dihydroorotate + A = orotate + AH2 [RHEA:18073]
